Glycolysis / Gluconeogenesis - Flavobacterium cyclinae
KEGG pathway fcc00010
Organism: Flavobacterium cyclinae (Prokaryotes > Bacteria > Bacteroidota > Flavobacterium)
The steps and any description are KEGG's general ones. This genome's genes are matched to them by orthology.
Class: Metabolism > Carbohydrate metabolism

[Gluconeogenesis, oxaloacetate => fructose-6P (module M00003, complete in this genome)]
(1) Oxaloacetate => Phosphoenolpyruvate. ATP + Oxaloacetate <=> ADP + Phosphoenolpyruvate + CO2 (R00341, EC 4.1.1.49). Catalysed by phosphoenolpyruvate carboxykinase (ATP): pckA (LOS86_01505).
(2) Phosphoenolpyruvate <=> 2-Phospho-D-glycerate. 2-Phospho-D-glycerate <=> Phosphoenolpyruvate + H2O (R00658, EC 4.2.1.11). Catalysed by enolase 1/2/3: eno (LOS86_11470).
(3) 2-Phospho-D-glycerate <=> 3-Phospho-D-glycerate (R01518, EC 5.4.2.12). Catalysed by 2,3-bisphosphoglycerate-independent phosphoglycerate mutase: gpmI (LOS86_02515).
(4) 3-Phospho-D-glycerate <=> 3-Phospho-D-glyceroyl phosphate. ATP + 3-Phospho-D-glycerate <=> ADP + 3-Phospho-D-glyceroyl phosphate (R01512, EC 2.7.2.3). Catalysed by phosphoglycerate kinase: LOS86_00155.
(5) 3-Phospho-D-glyceroyl phosphate <=> D-Glyceraldehyde 3-phosphate. D-Glyceraldehyde 3-phosphate + Orthophosphate + NAD+ <=> 3-Phospho-D-glyceroyl phosphate + NADH + H+ (R01061, EC 1.2.1.12). Catalysed by glyceraldehyde 3-phosphate dehydrogenase (phosphorylating): gap (LOS86_03685), LOS86_03870, gap (LOS86_06415).
(6) D-Glyceraldehyde 3-phosphate <=> Glycerone phosphate (R01015, EC 5.3.1.1). Catalysed by triosephosphate isomerase (TIM): tpiA (LOS86_05360).
(7) Glycerone phosphate + D-Glyceraldehyde 3-phosphate <=> D-Fructose 1,6-bisphosphate. D-Fructose 1,6-bisphosphate <=> Glycerone phosphate + D-Glyceraldehyde 3-phosphate (R01068, EC 4.1.2.13). Catalysed by fructose-bisphosphate aldolase, class II: fbaA (LOS86_12325).
(8) D-Fructose 1,6-bisphosphate => D-Fructose 6-phosphate. D-Fructose 1,6-bisphosphate + H2O <=> D-Fructose 6-phosphate + Orthophosphate (R00762, EC 3.1.3.11). Catalysed by fructose-1,6-bisphosphatase I: fbp (LOS86_12810).

[Pyruvate oxidation, pyruvate => acetyl-CoA (module M00307, complete in this genome)]
(1) Pyruvate + Thiamin diphosphate => 2-(alpha-Hydroxyethyl)thiamine diphosphate. Pyruvate + Thiamin diphosphate <=> 2-(alpha-Hydroxyethyl)thiamine diphosphate + CO2 (R00014, EC 1.2.4.1). Catalysed by pyruvate dehydrogenase E1 component subunit alpha: pdhA (LOS86_11870); pyruvate dehydrogenase E1 component subunit beta: LOS86_12255.
(2) 2-(alpha-Hydroxyethyl)thiamine diphosphate + Enzyme N6-(lipoyl)lysine <=> [Dihydrolipoyllysine-residue acetyltransferase] S-acetyldihydrolipoyllysine + Thiamin diphosphate (R03270, EC 1.2.4.1). Catalysed by pyruvate dehydrogenase E1 component subunit alpha: pdhA; pyruvate dehydrogenase E1 component subunit beta: LOS86_12255.
(3) [Dihydrolipoyllysine-residue acetyltransferase] S-acetyldihydrolipoyllysine <=> Acetyl-CoA + Enzyme N6-(dihydrolipoyl)lysine. Acetyl-CoA + Enzyme N6-(dihydrolipoyl)lysine <=> CoA + [Dihydrolipoyllysine-residue acetyltransferase] S-acetyldihydrolipoyllysine (R02569, EC 2.3.1.12). Catalysed by pyruvate dehydrogenase E2 component (dihydrolipoyllysine-residue acetyltransferase): LOS86_11865.
  Alternative to steps 1-3: Pyruvate => Acetyl-CoA. Pyruvate + CoA + NAD+ <=> Acetyl-CoA + CO2 + NADH + H+ (R00209, EC 1.2.1.104). Catalysed by pyruvate dehydrogenase E1 component subunit alpha: pdhA; pyruvate dehydrogenase E1 component subunit beta: LOS86_12255; dihydrolipoyl dehydrogenase: lpdA (LOS86_05325), lpdA (LOS86_05685); pyruvate dehydrogenase E2 component (dihydrolipoyllysine-residue acetyltransferase): LOS86_11865.
(4) Enzyme N6-(dihydrolipoyl)lysine <=> Enzyme N6-(lipoyl)lysine. Enzyme N6-(dihydrolipoyl)lysine + NAD+ <=> Enzyme N6-(lipoyl)lysine + NADH + H+ (R07618, EC 1.8.1.4). Catalysed by dihydrolipoyl dehydrogenase: lpdA.

[Glycolysis (Embden-Meyerhof pathway), glucose => pyruvate (module M00001, partly present)]
(1) alpha-D-Glucose => alpha-D-Glucose 6-phosphate. Reaction R01786 or R02189 or R09085. No gene is listed for this step.
(2) alpha-D-Glucose 6-phosphate <=> D-Fructose 6-phosphate (R13199, EC 5.3.1.9). Catalysed by glucose-6-phosphate isomerase: pgi (LOS86_13305).
(3) D-Fructose 6-phosphate => D-Fructose 1,6-bisphosphate. ATP + D-Fructose 6-phosphate <=> ADP + D-Fructose 1,6-bisphosphate (R00756, EC 2.7.1.11). Catalysed by 6-phosphofructokinase 1: pfkA (LOS86_06410).
(4) D-Fructose 1,6-bisphosphate <=> Glycerone phosphate + D-Glyceraldehyde 3-phosphate. Reaction R01068 (fbaA), as in step 7 of module M00003.
(5) Glycerone phosphate <=> D-Glyceraldehyde 3-phosphate. Reaction R01015 (tpiA), as in step 6 of module M00003.
(6) D-Glyceraldehyde 3-phosphate <=> 3-Phospho-D-glyceroyl phosphate. Reaction R01061 (gap, LOS86_03870), as in step 5 of module M00003.
(7) 3-Phospho-D-glyceroyl phosphate <=> 3-Phospho-D-glycerate. Reaction R01512 (LOS86_00155), as in step 4 of module M00003.
(8) 3-Phospho-D-glycerate <=> 2-Phospho-D-glycerate. Reaction R01518 (gpmI), as in step 3 of module M00003.
(9) 2-Phospho-D-glycerate <=> Phosphoenolpyruvate. Reaction R00658 (eno), as in step 2 of module M00003.
(10) Phosphoenolpyruvate => Pyruvate. ATP + Pyruvate <=> ADP + Phosphoenolpyruvate (R00200, EC 2.7.1.40). Catalysed by pyruvate kinase: pyk (LOS86_13275).

[Further reactions]
  alpha-D-Glucose 6-phosphate <=> beta-D-Glucose 6-phosphate (R02739, EC 5.3.1.9). Catalysed by glucose-6-phosphate isomerase: pgi.
  alpha-D-Glucose 6-phosphate <=> beta-D-Fructose 6-phosphate (R02740, EC 5.3.1.9). Catalysed by glucose-6-phosphate isomerase: pgi.
  Acetate => Acetyl-CoA. ATP + Acetate + CoA <=> AMP + Diphosphate + Acetyl-CoA (R00235, EC 6.2.1.1). Catalysed by acetyl-CoA synthetase: acs (LOS86_07825).
  Acetaldehyde <=> Acetate. Acetaldehyde + NADP+ + H2O <=> Acetate + NADPH + H+ (R00711, EC 1.2.1.-). Catalysed by aldehyde dehydrogenase: LOS86_06015.
  D-Glucose 1-phosphate => alpha-D-Glucose. D-Glucose 1-phosphate + H2O <=> alpha-D-Glucose + Orthophosphate (R00947, EC 3.1.3.10). Catalysed by glucose-1-phosphatase: LOS86_03940.
  D-Glucose 1-phosphate <=> alpha-D-Glucose 6-phosphate (R00959, EC 5.4.2.2). Catalysed by phosphoglucomutase: LOS86_04405.

[Modules complete in this genome]
  Glycolysis, core module involving three-carbon compounds (M00002)
  Gluconeogenesis, oxaloacetate => fructose-6P (M00003)
  Pyruvate oxidation, pyruvate => acetyl-CoA (M00307)
